RNA processing > RNA modification > tRNA methylation
Miscanthus sinensis, MapMan bin assignment (PLAZA 5.0)

Identifier: 16.5.7
Parent bin: RNA processing > RNA modification
Child terms with annotated genes: RNA processing > RNA modification > tRNA methylation > TRM6-TRM61 tRNA adenosine-methyltransferase complex (4); RNA processing > RNA modification > tRNA methylation > tRNA guanosine-methyltransferase (TRM5) (2); RNA processing > RNA modification > tRNA methylation > tRNA guanosine-methyltransferase (TRM10) (2); RNA processing > RNA modification > tRNA methylation > tRNA adenosine-methyltransferase (TRM13) (2); RNA processing > RNA modification > tRNA methylation > tRNA cytidine-methyltransferase (TRM140) (2); RNA processing > RNA modification > tRNA methylation > TRM7-TRM732/TRM734 tRNA cytidine/guanosine-methyltransferase complex (5); RNA processing > RNA modification > tRNA methylation > TRM8-TRM82 tRNA guanosine-methyltransferase complex (6); RNA processing > RNA modification > tRNA methylation > TRM9-TRM112 tRNA uridine-methyltransferase complex (4); RNA processing > RNA modification > tRNA methylation > TRM11-TRM112 tRNA guanosine-methyltransferase complex (4); RNA processing > RNA modification > tRNA methylation > tRNA guanosine-methyltransferase (TRM1) (4); RNA processing > RNA modification > tRNA methylation > tRNA uridine-methyltransferase (TRM2) (4); RNA processing > RNA modification > tRNA methylation > tRNA guanosine-methyltransferase (TRM3) (1); RNA processing > RNA modification > tRNA methylation > tRNA cytidine-methyltransferase (TRM4) (4)

RNA processing > RNA modification > tRNA methylation > TRM6-TRM61 tRNA adenosine-methyltransferase complex (4):
Misin05G404800, Misin06G371700, Misin17G004900, MisinT077600

RNA processing > RNA modification > tRNA methylation > tRNA guanosine-methyltransferase (TRM5) (2):
- Misin08G193500
- Misin07G397000

RNA processing > RNA modification > tRNA methylation > tRNA guanosine-methyltransferase (TRM10) (2):
- Misin07G498000
- Misin08G269800

RNA processing > RNA modification > tRNA methylation > tRNA adenosine-methyltransferase (TRM13) (2):
MisinT397100 Misin01G019000

RNA processing > RNA modification > tRNA methylation > tRNA cytidine-methyltransferase (TRM140) (2):
- Misin01G485800
- Misin02G484600

RNA processing > RNA modification > tRNA methylation > TRM7-TRM732/TRM734 tRNA cytidine/guanosine-methyltransferase complex (5):
- Misin01G518500
- Misin07G529300
- Misin08G314200
- Misin13G038300
- MisinT198900

RNA processing > RNA modification > tRNA methylation > TRM8-TRM82 tRNA guanosine-methyltransferase complex (6):
Misin18G211800 Misin19G195900 Misin07G025700 Misin02G070900 Misin08G024300 Misin01G083500

RNA processing > RNA modification > tRNA methylation > TRM9-TRM112 tRNA uridine-methyltransferase complex (4):
Misin03G337600 Misin04G361900 Misin07G478000 MisinT272100

RNA processing > RNA modification > tRNA methylation > TRM11-TRM112 tRNA guanosine-methyltransferase complex (4):
Misin04G361900, Misin03G337600, Misin08G164800, Misin07G357300

RNA processing > RNA modification > tRNA methylation > tRNA guanosine-methyltransferase (TRM1) (4):
- Misin02G411500
- Misin13G102400
- Misin08G019500
- Misin01G403100

RNA processing > RNA modification > tRNA methylation > tRNA uridine-methyltransferase (TRM2) (4):
Misin05G035300, Misin06G029100, Misin11G004900, Misin12G003600

RNA processing > RNA modification > tRNA methylation > tRNA guanosine-methyltransferase (TRM3) (1):
MisinT281400

RNA processing > RNA modification > tRNA methylation > tRNA cytidine-methyltransferase (TRM4) (4):
Misin13G198900 Misin03G194700 Misin07G201200 Misin04G216100
